Biosynthesis of siderophore group nonribosomal peptides - Amycolatopsis keratiniphila
KEGG pathway aoi01053
Organism: Amycolatopsis keratiniphila (Prokaryotes > Bacteria > Actinomycetota > Amycolatopsis)
The steps and any description are KEGG's general ones. This genome's genes are matched to them by orthology.
Class: Metabolism > Metabolism of terpenoids and polyketides

## Reactions
- Chorismate <=> Isochorismate (R01717, EC 5.4.4.2). Catalysed by isochorismate synthase: entC (AORI_7178), entC (AORI_3538).
- Isochorismate => (2S,3S)-2,3-Dihydro-2,3-dihydroxybenzoate. Isochorismate + H2O <=> (2S,3S)-2,3-Dihydro-2,3-dihydroxybenzoate + Pyruvate (R03037, EC 3.3.2.1). Catalysed by bifunctional isochorismate lyase / aryl carrier protein: entB (AORI_3540).
- (2S,3S)-2,3-Dihydro-2,3-dihydroxybenzoate => 2,3-Dihydroxybenzoate. (2S,3S)-2,3-Dihydro-2,3-dihydroxybenzoate + NAD+ <=> 2,3-Dihydroxybenzoate + NADH + H+ (R01505, EC 1.3.1.28). Catalysed by 2,3-dihydro-2,3-dihydroxybenzoate dehydrogenase: entA (AORI_3537).
- 2,3-Dihydroxybenzoate => Enterochelin. 6 ATP + 3 2,3-Dihydroxybenzoate + 3 L-Serine <=> Enterochelin + 6 AMP + 6 Diphosphate (R07644, EC 6.3.2.14). Catalysed by bifunctional isochorismate lyase / aryl carrier protein: entB; 2,3-dihydroxybenzoate---[aryl-carrier protein] ligase: dhbE (AORI_3539).
- Isochorismate => Salicylate. Isochorismate <=> Salicylate + Pyruvate (R06602, EC 4.2.99.21). Catalysed by salicylate synthetase: trpE (AORI_5432).
